Organism: Burkholderia gladioli BSR3. Proteins placed by automatic annotation (unreviewed entries).

Sub-pathway: N-formimidoyl-L-glutamate from L-histidine
Step 1 of 3: histidine ammonia-lyase (EC 4.3.1.3). Genes: hutH (bgla_1g28480, F2LCU0)
  L-histidine = trans-urocanate + NH4(+) [RHEA:21232]
Step 2 of 3: urocanate hydratase (EC 4.2.1.49). Genes: hutU (bgla_1g19840, F2LCT8)
  4-imidazolone-5-propanoate = trans-urocanate + H2O [RHEA:13101]
Step 3 of 3: imidazolonepropionase (EC 3.5.2.7). Genes: hutI (bgla_1g28440, F2LCT6)
  4-imidazolone-5-propanoate + H2O = N-formimidoyl-L-glutamate [RHEA:23660]

Pathway: L-histidine degradation into L-glutamate (amino-acid degradation) in Burkholderia gladioli BSR3.
